L-tryptophan biosynthesis in Alysiella crassa

Class: Amino-acid biosynthesis. Proteins placed by automatic annotation (unreviewed entries).

Sub-pathway: L-tryptophan from chorismate
Step 1 of 5: anthranilate synthase (EC 4.1.3.27). Genes: trpE (NCTC10283_02481, A0A376BVA2)
  chorismate + L-glutamine = anthranilate + pyruvate + L-glutamate + H(+) [RHEA:21732]
Step 2 of 5: anthranilate phosphoribosyltransferase (EC 2.4.2.18). Genes: trpD (NCTC10283_02360, A0A376BV61)
  N-(5-phospho-beta-D-ribosyl)anthranilate + diphosphate = 5-phospho-alpha-D-ribose 1-diphosphate + anthranilate [RHEA:11768]
Step 3 of 5: phosphoribosylanthranilate isomerase (EC 5.3.1.24). Genes: trpF (NCTC10283_01791, A0A376BTC9)
  N-(5-phospho-beta-D-ribosyl)anthranilate = 1-(2-carboxyphenylamino)-1-deoxy-D-ribulose 5-phosphate [RHEA:21540]
Step 4 of 5: indole-3-glycerol-phosphate synthase (EC 4.1.1.48). Genes: trpC (NCTC10283_02654, A0A376BVZ5)
  1-(2-carboxyphenylamino)-1-deoxy-D-ribulose 5-phosphate + H(+) = (1S,2R)-1-C-(indol-3-yl)glycerol 3-phosphate + CO2 + H2O [RHEA:23476]
Step 5 of 5: tryptophan synthase (EC 4.2.1.20). Genes: trpA (NCTC10283_01015, A0A376BMJ3), trpB (NCTC10283_01897, A0A376BTN5)
  (1S,2R)-1-C-(indol-3-yl)glycerol 3-phosphate + L-serine = D-glyceraldehyde 3-phosphate + L-tryptophan + H2O [RHEA:10532]
